Nitrogen metabolism - Rhodopirellula sp. P2
KEGG pathway rhoi00910
Organism: Rhodopirellula sp. P2 (Prokaryotes > Bacteria > Planctomycetota > Rhodopirellula)
The steps and any description are KEGG's general ones. This genome's genes are matched to them by orthology.
Only part of this genome's gene assignments is listed here.
Class: Metabolism > Energy metabolism

The biological process of the nitrogen cycle is a complex interplay among different microorganisms catalyzing different reactions, where nitrogen is found in various oxidation states ranging from +5 in nitrate to -3 in ammonia. The core nitrogen cycle involves four reduction pathways and two oxidation pathways. Nitrogen fixation is the process of reducing atmospheric molecular nitrogen to ammonia, a biologically useful reduced form incorporated into amino acids and other vital compounds. The ability of fixing atmospheric nitrogen by the nitrogenase enzyme complex is present in restricted prokaryotes (diazotrophs). The other reduction pathways are assimilatory nitrate reduction and dissimilatory nitrate reduction both for conversion to ammonia, and denitrification. Denitrification is a respiration in which nitrate or nitrite is reduced as a terminal electron acceptor under low oxygen or anoxic conditions, producing gaseous nitrogen compounds (N2, NO and N2O) to the atmosphere. The two oxidation pathways are nitrification and anaerobic ammonium oxidation (anammox). Nitrification is the oxidation of ammonia (NH3) with oxygen into nitrite followed by the oxidation of nitrite into nitrate. The first step is performed by ammonia-oxidizing microorganisms (e.g., Nitrosomonas and Nitrosococcus) and the second step by nitrite-oxidizing microorganisms (e.g., Nitrobacter). Anammox is a biochemical process of oxidizing ammonium (NH4+) into dinitrogen gas (N2) using nitrite as an electron acceptor. It occurs in the anammoxosome, a membrane bound compartment inside the cytoplasm, of anammox bacteria (e.g., Planctomycetes).

Dissimilatory nitrate reduction, nitrate => ammonia (module M00530, partly present)
1) Nitrate => Nitrite. Nitrite + Acceptor + H2O <=> Nitrate + Reduced acceptor (R00798, EC 1.7.99.-). Catalysed by nitrate reductase (cytochrome): PSR62_00800. Alternatively: 2 Ferrocytochrome + Nitrate <=> 2 Ferricytochrome + Nitrite + H2O (R03071, EC 1.9.6.1). Catalysed by nitrate reductase (cytochrome): PSR62_00800.
2) Nitrite => Ammonia. Ammonia + 2 H2O + 6 Ferricytochrome c <=> Nitrite + 6 Ferrocytochrome c + 6 H+ (R05712, EC 1.7.2.2). Catalysed by nitrite reductase (cytochrome c-552): PSR62_01265; cytochrome c nitrite reductase small subunit: nrfH (PSR62_01260).

Further reactions
- Nitrite => Ammonia. Ammonia + 2 H2O + 6 Oxidized ferredoxin <=> Nitrite + 6 Reduced ferredoxin + 6 H+ (R00790, EC 1.7.7.1). Catalysed by ferredoxin-nitrite reductase: PSR62_21890.
- Ammonia => L-Glutamine. ATP + L-Glutamate + Ammonia <=> ADP + Orthophosphate + L-Glutamine (R00253, EC 6.3.1.2). Catalysed by glutamine synthetase: PSR62_09095.
- L-Glutamate <=> Ammonia. L-Glutamate + NAD+ + H2O <=> 2-Oxoglutarate + Ammonia + NADH + H+ (R00243, EC 1.4.1.3). Catalysed by glutamate dehydrogenase (NAD(P)+): PSR62_09730.
- L-Glutamate <=> Ammonia. L-Glutamate + NADP+ + H2O <=> 2-Oxoglutarate + Ammonia + NADPH + H+ (R00248, EC 1.4.1.13, 1.4.1.3, 1.4.1.4). Catalysed by glutamate dehydrogenase (NAD(P)+): PSR62_09730; glutamate dehydrogenase (NADP+): gdhA (PSR62_24555); glutamate synthase (NADPH) large chain: gltB (PSR62_12585); glutamate synthase (NADPH) small chain: PSR62_12590.
- L-Glutamine => L-Glutamate. 2 L-Glutamate + NADP+ <=> L-Glutamine + 2-Oxoglutarate + NADPH + H+ (R00114, EC 1.4.1.13). Catalysed by glutamate synthase (NADPH) large chain: gltB; glutamate synthase (NADPH) small chain: PSR62_12590.
- CO2 => HCO3-. HCO3- + H+ <=> CO2 + H2O (R10092, EC 4.2.1.1). Catalysed by carbonic anhydrase: PSR62_01475.

Other genes on the map
- PSR62_21865: ABC transporter ATP-binding protein [K15579]
